MapMan bin: Nutrient uptake > metal homeostasis > reduction-based strategy uptake
Species: Zostera marina
Database: MapMan bin assignment (PLAZA 5.0)
Identifier: 25.4.1
Parent bin: Nutrient uptake > metal homeostasis
Child terms with annotated genes: Nutrient uptake > metal homeostasis > reduction-based strategy uptake > metal ion-chelate reductase (FRO) (2)

Nutrient uptake > metal homeostasis > reduction-based strategy uptake > metal ion-chelate reductase (FRO) (2):
- Zosma02g11500
- Zosma02g05940
